Organism: Murshidia linstowi. Proteins placed by automatic annotation (unreviewed entries).

Member: cytochrome-c oxidase (EC 7.1.1.9). Genes: COI (I6NFG4)
  4 Fe(II)-[cytochrome c] + O2 + 8 H(+)(in) = 4 Fe(III)-[cytochrome c] + 2 H2O + 4 H(+)(out) [RHEA:11436]

Pathway: oxidative phosphorylation (energy metabolism) in Murshidia linstowi.
